Organism: Actinidia chinensis
Source: MapMan bin assignment (PLAZA 5.0)

Genes assigned to this bin (1):
- Actinidia13592

MapMan bin: Coenzyme metabolism > biotin biosynthesis > 7-keto-8-aminopelargonic acid (KAPA) synthase
Identifier: 7.6.1
Parent bin: Coenzyme metabolism > biotin biosynthesis
